EMBL GEMs Mucilaginibacter pineti 47C3B: Inorganic Ion Transport and Metabolism
Organism: Mucilaginibacter pineti 47C3B
24 reactions and 16 genes.
The model file names no subsystems; reactions are grouped by the subsystem or pathway that their identifiers have in BiGG, VMH, KEGG or MetaCyc, so a group may be only a fragment of its pathway.

1. Calcium / sodium antiporter (1:1)
   Calcium [cytosol] + Sodium [periplasm] ⇌ Sodium [cytosol] + Calcium [periplasm]

2. Chloride transport out via proton antiport (2:1) (periplasm)
   H+ [cytosol] + 2 Chloride [periplasm] → 2 Chloride [cytosol] + H+ [periplasm]
   Genes: WP_091149615.1

3. Cobalt (Co+2) transport out via proton antiport (periplasm)
   Co2+ [cytosol] + H+ [periplasm] → H+ [cytosol] + Co2+ [periplasm]
   Genes: WP_091152734.1

4. Cuprous Oxidase (Cu+1), EC 1.16.3
   4 Cu+ + 4 H+ + O2 → 4 Cu2+ + 2 H2O  (periplasm)
   Genes: WP_091149931.1

5. Copper transport in via permease (no H+)
   Cu2+ [periplasm] → Cu2+ [cytosol]

6. Glycosyl transferase
   Enterochelin + UDPglucose → H+ + UDP + Enterobactin monoglycosylated  (cytosol)

7. Glycosyl transferase
   UDPglucose + Enterobactin monoglycosylated → H+ + UDP + Salmochelin-S4  (cytosol)

8. Iron (II) transport via ABC system (periplasm)
   ATP [cytosol] + H2O [cytosol] + Fe2+ [periplasm] → ADP [cytosol] + Fe2+ [cytosol] + H+ [cytosol] + Phosphate [cytosol]
   Genes: WP_091151314.1 or WP_091155045.1

9. Enterochelin transport (secretion periplasm)
   Enterochelin [periplasm] + H+ [periplasm] → H+ [cytosol] + Enterochelin [extracellular space]
   Genes: WP_091154902.1

10. Ferroxidase, EC 1.16.3.1
   4 Fe2+ + 4 H+ + O2 → 4 Fe3+ + 2 H2O  (periplasm)
   Genes: WP_091149931.1

11. Potassium transport in via proton symport (periplasm)
   H+ [periplasm] + Potassium [periplasm] → H+ [cytosol] + Potassium [cytosol]
   Genes: WP_091145627.1 or WP_091151147.1

12. Magnesium (Mg+2) ABC transporter (ubtake, periplasm), EC 3.6.3.2
   ATP [cytosol] + H2O [cytosol] + Magnesium [periplasm] → ADP [cytosol] + H+ [cytosol] + Magnesium [cytosol] + Phosphate [cytosol]
   Genes: WP_091143320.1 or WP_091155012.1

13. Manganese (Mn+2) transport out via proton antiport (periplasm)
   Mn2+ [cytosol] + H+ [periplasm] → H+ [cytosol] + Mn2+ [periplasm]
   Genes: WP_091152734.1

14. Sodium transport out via proton antiport (cytoplasm to periplasm)
   Sodium [cytosol] + H+ [periplasm] → H+ [cytosol] + Sodium [periplasm]
   Genes: WP_091146474.1 or WP_091150866.1 or WP_091155798.1

15. Ammonia reversible transport (periplasm)
   Ammonium [periplasm] ⇌ Ammonium [cytosol]
   Genes: WP_091149737.1 (can also be spontaneous)

16. Nickle (Ni+2) transport out via proton antiport (periplasm)
   Nickel [cytosol] + H+ [periplasm] → H+ [cytosol] + Nickel [periplasm]
   Genes: WP_091152734.1

17. O2 transport via diffusion (periplasm)
   O2 [periplasm] ⇌ O2 [cytosol]
   Genes: none (spontaneous)

18. Phosphate reversible transport via symport (periplasm)
   H+ [periplasm] + Phosphate [periplasm] ⇌ H+ [cytosol] + Phosphate [cytosol]
   Genes: WP_091149093.1

19. Salmochelin S4 transport secretion periplasm
   H+ [periplasm] + Salmochelin-S4 [periplasm] → H+ [cytosol] + Salmochelin-S4 [extracellular space]

20. Sulfate transport in via proton symport (periplasm to cytoplasm)
   H+ [periplasm] + Sulfate [periplasm] → H+ [cytosol] + Sulfate [cytosol]

21. Zinc (Zn+2) ABC transporter, efflux (periplasm), EC 3.6.3.5
   ATP [cytosol] + H2O [cytosol] + Zinc [cytosol] → ADP [cytosol] + H+ [cytosol] + Phosphate [cytosol] + Zinc [periplasm]
   Genes: WP_091155793.1

22. Zinc (Zn+2) transport out via proton antiport (periplasm)
   Zinc [cytosol] + H+ [periplasm] → H+ [cytosol] + Zinc [periplasm]
   Genes: WP_091152734.1

23. Cadmium (Cd+2) transport out via proton antiport (periplasm)
   Cadmium [cytosol] + H+ [periplasm] → H+ [cytosol] + Cadmium [periplasm]
   Genes: WP_091152734.1

24. Cadmium (+2) transport in via permease (no H+)
   Cadmium [periplasm] → Cadmium [cytosol]

Genes: WP_091152734.1, WP_091149615.1, WP_091149931.1, WP_091151314.1, WP_091155045.1, WP_091154902.1, WP_091145627.1, WP_091151147.1, WP_091143320.1, WP_091155012.1, WP_091146474.1, WP_091150866.1, WP_091155798.1, WP_091149737.1, WP_091149093.1, WP_091155793.1